Pathway: Porphyrin metabolism - Syntrophotalea acetylenica
KEGG pathway pace00860
Organism: Syntrophotalea acetylenica (Prokaryotes > Bacteria > Thermodesulfobacteriota > Syntrophotalea)
Genes are placed on KEGG's reference pathway by orthology. The organism may not use every step.
Class: Metabolism > Metabolism of cofactors and vitamins

Porphyrins are a group of chemical compounds with the backbone ring structure consisting of four linked pyrrole units. Metal complexes of porphyrins, as well as those of corrinoids with the one-carbon shorter ring structure, play important biological roles. They include iron-containing heme, magnesium-containing chlorophyll, nickel-containing coenzyme F430 and cobalt-containing cobamide (such as vitamin B12 coenzyme) as shown in this map.

## Heme biosynthesis, plants and bacteria, glutamate => heme (module M00121, partly present)
(1) L-Glutamate => L-Glutamyl-tRNA(Glu). tRNA(Glu) + L-Glutamate + ATP <=> L-Glutamyl-tRNA(Glu) + Diphosphate + AMP (R05578, EC 6.1.1.17). Catalysed by glutamyl-tRNA synthetase: A6070_07010.
(2) L-Glutamyl-tRNA(Glu) => (S)-4-Amino-5-oxopentanoate. L-Glutamyl-tRNA(Glu) + NADPH + H+ <=> (S)-4-Amino-5-oxopentanoate + tRNA(Glu) + NADP+ (R04109, EC 1.2.1.70). Catalysed by glutamyl-tRNA reductase: A6070_00065.
(3) (S)-4-Amino-5-oxopentanoate => 5-Aminolevulinate. 5-Aminolevulinate <=> (S)-4-Amino-5-oxopentanoate (R02272, EC 5.4.3.8). Catalysed by glutamate-1-semialdehyde 2,1-aminomutase: A6070_14665.
(4) 5-Aminolevulinate => Porphobilinogen. 2 5-Aminolevulinate <=> Porphobilinogen + 2 H2O (R00036, EC 4.2.1.24). Catalysed by porphobilinogen synthase: A6070_00050, A6070_14775.
(5) Porphobilinogen => Hydroxymethylbilane. 4 Porphobilinogen + H2O <=> Hydroxymethylbilane + 4 Ammonia (R00084, EC 2.5.1.61). Catalysed by hydroxymethylbilane synthase: A6070_00060.
(6) Hydroxymethylbilane => Uroporphyrinogen III. Hydroxymethylbilane <=> Uroporphyrinogen III + H2O (R03165, EC 4.2.1.75). Catalysed by uroporphyrinogen-III synthase: A6070_00005; uroporphyrinogen III methyltransferase / synthase: A6070_00055.
(7) Uroporphyrinogen III => Coproporphyrinogen III. Uroporphyrinogen III <=> Coproporphyrinogen III + 4 CO2 (R03197, EC 4.1.1.37). Catalysed by uroporphyrinogen decarboxylase: A6070_09595, A6070_11725.
(8) Coproporphyrinogen III => Protoporphyrinogen IX. Reaction R03220 or R06895. No gene is listed for this step.
(9) Protoporphyrinogen IX => Protoporphyrin. Protoporphyrinogen IX + 3 Oxygen <=> Protoporphyrin + 3 Hydrogen peroxide (R03222, EC 1.3.3.4). Catalysed by protoporphyrinogen/coproporphyrinogen III oxidase: A6070_11710.
(10) Protoporphyrin => Heme. Protoporphyrin + Fe2+ <=> Heme + 2 H+ (R00310, EC 4.98.1.1). Catalysed by protoporphyrin/coproporphyrin ferrochelatase: A6070_11720.

## Heme biosynthesis, bacteria, glutamyl-tRNA => coproporphyrin III => heme (module M00926, partly present)
(1) L-Glutamyl-tRNA(Glu) => (S)-4-Amino-5-oxopentanoate. Reaction R04109 (A6070_00065), as in step 2 of module M00121.
(2) (S)-4-Amino-5-oxopentanoate => 5-Aminolevulinate. Reaction R02272 (A6070_14665), as in step 3 of module M00121.
(3) 5-Aminolevulinate => Porphobilinogen. Reaction R00036 (A6070_00050, A6070_14775), as in step 4 of module M00121.
(4) Porphobilinogen => Hydroxymethylbilane. Reaction R00084 (A6070_00060), as in step 5 of module M00121.
(5) Hydroxymethylbilane => Uroporphyrinogen III. Reaction R03165 (A6070_00005, A6070_00055), as in step 6 of module M00121.
(6) Uroporphyrinogen III => Coproporphyrinogen III. Reaction R03197 (A6070_09595, A6070_11725), as in step 7 of module M00121.
(7) Coproporphyrinogen III => Coproporphyrin III. Coproporphyrinogen III + 3 Oxygen <=> Coproporphyrin III + 3 Hydrogen peroxide (R04178, EC 1.3.3.15). Catalysed by protoporphyrinogen/coproporphyrinogen III oxidase: A6070_11710.
(8) Coproporphyrin III => Fe-coproporphyrin III. Fe-coproporphyrin III + 2 H+ <=> Coproporphyrin III + Fe2+ (R11329, EC 4.99.1.9). Catalysed by protoporphyrin/coproporphyrin ferrochelatase: A6070_11720.
(9) Fe-coproporphyrin III => Heme. Reaction R11522. No gene is listed for this step.

## Siroheme biosynthesis, glutamyl-tRNA => siroheme (module M00846, partly present)
(1) L-Glutamyl-tRNA(Glu) => (S)-4-Amino-5-oxopentanoate. Reaction R04109 (A6070_00065), as in step 2 of module M00121.
(2) (S)-4-Amino-5-oxopentanoate => 5-Aminolevulinate. Reaction R02272 (A6070_14665), as in step 3 of module M00121.
(3) 5-Aminolevulinate => Porphobilinogen. Reaction R00036 (A6070_00050, A6070_14775), as in step 4 of module M00121.
(4) Porphobilinogen => Hydroxymethylbilane. Reaction R00084 (A6070_00060), as in step 5 of module M00121.
(5) Hydroxymethylbilane => Uroporphyrinogen III. Reaction R03165 (A6070_00005, A6070_00055), as in step 6 of module M00121.
(6) Uroporphyrinogen III => Precorrin 2. 2 S-Adenosyl-L-methionine + Uroporphyrinogen III <=> 2 S-Adenosyl-L-homocysteine + Precorrin 2 (R03194, EC 2.1.1.107). Catalysed by uroporphyrinogen III methyltransferase / synthase: A6070_00055.
(7) Precorrin 2 => Sirohydrochlorin. Precorrin 2 + NAD+ <=> Sirohydrochlorin + NADH + H+ (R03947, EC 1.3.1.76). Catalysed by precorrin-2 dehydrogenase: A6070_00075.
(8) Sirohydrochlorin => Siroheme. Reaction R02864. No gene is listed for this step.

## Further reactions
Cobalt-precorrin 4 => Cobalt-precorrin 5A. Cobalt-precorrin 4 + S-Adenosyl-L-methionine <=> Cobalt-precorrin 5A + S-Adenosyl-L-homocysteine (R05810, EC 2.1.1.271). Catalysed by precorrin-4/cobalt-precorrin-4 C11-methyltransferase: A6070_09995.
Cobalt-dihydro-precorrin 6 => Cobalt-precorrin 7. Cobalt-dihydro-precorrin 6 + S-Adenosyl-L-methionine <=> Cobalt-precorrin 7 + S-Adenosyl-L-homocysteine + CO2 (R07774, EC 2.1.1.196). Catalysed by precorrin-6B C5,15-methyltransferase / cobalt-precorrin-6B C5,C15-methyltransferase: A6070_02305.
Cobalt-precorrin 7 => Cobalt-precorrin 8. Cobalt-precorrin 7 + S-Adenosyl-L-methionine <=> Cobalt-precorrin 8 + S-Adenosyl-L-homocysteine (R07775, EC 2.1.1.289). Catalysed by precorrin-6B C5,15-methyltransferase / cobalt-precorrin-6B C5,C15-methyltransferase: A6070_02305.
Precorrin 4 => Precorrin 5. S-Adenosyl-L-methionine + Precorrin 4 <=> S-Adenosyl-L-homocysteine + Precorrin 5 (R05181, EC 2.1.1.133). Catalysed by precorrin-4/cobalt-precorrin-4 C11-methyltransferase: A6070_09995.
Precorrin 6Y => Precorrin 8X. 2 S-Adenosyl-L-methionine + Precorrin 6Y <=> 2 S-Adenosyl-L-homocysteine + Precorrin 8X + CO2 (R05149, EC 2.1.1.132). Catalysed by precorrin-6B C5,15-methyltransferase / cobalt-precorrin-6B C5,C15-methyltransferase: A6070_02305.
Hydrogenobyrinate a,c diamide => Cob(II)yrinate a,c diamide. Hydrogenobyrinate a,c diamide + Cobalt ion + ATP + H2O <=> Cob(II)yrinate a,c diamide + Orthophosphate + ADP + H+ (R05227, EC 6.6.1.2). Catalysed by cobaltochelatase CobS: A6070_10630; cobaltochelatase CobT: A6070_10645.
Cob(II)yrinate a,c diamide => Adenosyl cobyrinate a,c diamide. 2 ATP + 2 Cob(II)yrinate a,c diamide + [Reduced NADPH---hemoprotein reductase] <=> 2 Triphosphate + 2 Adenosyl cobyrinate a,c diamide + [Oxidized NADPH---hemoprotein reductase] (R12184, EC 2.5.1.17). Catalysed by cob(I)alamin adenosyltransferase: A6070_00895.
Adenosyl cobyrinate a,c diamide => Adenosyl cobyrinate hexaamide. Adenosyl cobyrinate a,c diamide + 4 L-Glutamine + 4 ATP + 4 H2O <=> Adenosyl cobyrinate hexaamide + 4 L-Glutamate + 4 Orthophosphate + 4 ADP (R05225, EC 6.3.5.10). Catalysed by adenosylcobyric acid synthase: A6070_13590.
N1-(5-Phospho-alpha-D-ribosyl)-5,6-dimethylbenzimidazole => alpha-Ribazole. N1-(5-Phospho-alpha-D-ribosyl)-5,6-dimethylbenzimidazole + H2O <=> alpha-Ribazole + Orthophosphate (R04594, EC 3.1.3.73). Catalysed by alpha-ribazole phosphatase: A6070_02295.
Fe-coproporphyrin III => Heme. Fe-coproporphyrin III + 2 S-Adenosyl-L-methionine <=> Heme + 2 CO2 + 2 5'-Deoxyadenosine + 2 L-Methionine (R12002, EC 1.3.98.6). Catalysed by AdoMet-dependent heme synthase: A6070_11730.
Cob(I)yrinate a,c diamide => Adenosyl cobyrinate a,c diamide. Cob(I)yrinate a,c diamide + ATP <=> Adenosyl cobyrinate a,c diamide + Triphosphate (R05220, EC 2.5.1.17). Catalysed by cob(I)alamin adenosyltransferase: A6070_00895.
Uroporphyrinogen I => Coproporphyrinogen I. Uroporphyrinogen I <=> Coproporphyrinogen I + 4 CO2 (R04972, EC 4.1.1.37). Catalysed by uroporphyrinogen decarboxylase: A6070_09595, A6070_11725.
Cob(I)alamin => Cobamide coenzyme. ATP + Cob(I)alamin <=> Triphosphate + Cobamide coenzyme (R01492, EC 2.5.1.17). Catalysed by cob(I)alamin adenosyltransferase: A6070_00895.
Cobinamide => Adenosyl cobinamide. ATP + Cobinamide <=> Triphosphate + Adenosyl cobinamide (R07268, EC 2.5.1.17). Catalysed by cob(I)alamin adenosyltransferase: A6070_00895.
